# Lipid metabolism > lipid degradation > fatty acid degradation > glyoxylate cycle > isocitrate lyase

Organism: Sequoiadendron giganteum
Source: MapMan bin assignment (PLAZA 5.0)

Genes assigned to this bin (2):
- SEGI_12486
- SEGI_22707

Identifier: 5.7.3.6.3
Parent bin: Lipid metabolism > lipid degradation > fatty acid degradation > glyoxylate cycle
